Gut microbiome atlas model msp_0348: Propanoate metabolism
Organism: unclassified Catabacter (metagenomic species pangenome msp_0348)
7 reactions.
The model file names no subsystems; reactions are grouped by the subsystem or pathway that their identifiers have in BiGG, VMH, KEGG or MetaCyc, so a group may be only a fragment of its pathway.

1. Propinol adenylate:CoA ligase (AMP-forming) (rxn00675), EC 6.2.1.1, 6.2.1.17
   CoA + Propionyladenylate => AMP + Propionyl-CoA  (cytosol)

2. acetyl-CoA:phosphate acetyltransferase (rxn00670), EC 2.3.1.8
   Phosphate + H+ + Propionyl-CoA <=> CoA + Propionyl phosphate  (cytosol)

3. ATP:acetate phosphotransferase (rxn00985), EC 2.7.2.1, 2.7.2.15
   ADP + Propionyl phosphate => ATP + H+ + Propionate  (cytosol)

4. 2-Hydroxybutyrate:NAD+ oxidoreductase (rxn00741), EC 1.1.1.27
   NADH + H+ + 2-Oxobutyrate => NAD + 2-Hydroxybutyrate  (cytosol)

5. Propanoate:CoA ligase (AMP-forming) (rxn00986), EC 6.2.1.1, 6.2.1.17
   PPi + Propionyladenylate => ATP + H+ + Propionate  (cytosol)

6. Propane-1,2-diol:NAD+ oxidoreductase (rxn01615), EC 1.1.1.77
   NADH + H+ + L-Lactaldehyde => NAD + 1,2-Propanediol  (cytosol)

7. Acetyl-CoA:formate C-acetyltransferase (rxn04794), EC 2.3.1.54
   CoA + 2-Oxobutyrate => Formate + Propionyl-CoA  (cytosol)